Glycerolipid metabolism - Tripterygium wilfordii (thunder duke vine)
KEGG pathway twl00561
Organism: Tripterygium wilfordii (thunder duke vine) (Eukaryotes > Plants > Eudicots > Bittersweet family)
The steps and any description are KEGG's general ones. This genome's genes are matched to them by orthology.
Class: Metabolism > Lipid metabolism

[Triacylglycerol biosynthesis (module M00089, complete in this genome)]
(1) sn-Glycerol 3-phosphate => 1-Acyl-sn-glycerol 3-phosphate. sn-Glycerol 3-phosphate + Acyl-CoA <=> 1-Acyl-sn-glycerol 3-phosphate + CoA (R00851, EC 2.3.1.15). Catalysed by glycerol-3-phosphate O-acyltransferase: 119981124; glycerol-3-phosphate O-acyltransferase 3/4: 120001965; glycerol-3-phosphate acyltransferase: 119983790, 119991484, 120005381.
(2) 1-Acyl-sn-glycerol 3-phosphate => Phosphatidate. Phosphatidate + CoA <=> 1-Acyl-sn-glycerol 3-phosphate + Acyl-CoA (R02241, EC 2.3.1.51). Catalysed by 1-acyl-sn-glycerol-3-phosphate acyltransferase: 120015177; lysophospholipid acyltransferase: 120015911; TAG lipase / steryl ester hydrolase / phospholipase A2 / LPA acyltransferase: 119995164, 119998351.
(3) Phosphatidate => 1,2-Diacyl-sn-glycerol. Phosphatidate + H2O <=> 1,2-Diacyl-sn-glycerol + Orthophosphate (R02239, EC 3.1.3.4). Catalysed by phosphatidate phosphatase LPIN: 119992925, 119999835, 120000274, 120013295; diacylglycerol diphosphate phosphatase / phosphatidate phosphatase: 119980679, 120002727, 120005355, 120016820.
(4) 1,2-Diacyl-sn-glycerol => Triacylglycerol. Triacylglycerol + CoA <=> 1,2-Diacyl-sn-glycerol + Acyl-CoA (R02251, EC 2.3.1.20). Catalysed by diacylglycerol O-acyltransferase 2, plant: 120012048; diacylglycerol O-acyltransferase 3, plant: 120013472.

[Acylglycerol degradation (module M00098, complete in this genome)]
(1) Triacylglycerol => 1,2-Diacyl-sn-glycerol. Triacylglycerol + H2O <=> 1,2-Diacyl-sn-glycerol + Fatty acid (R02250, EC 3.1.1.3). Catalysed by TAG lipase / steryl ester hydrolase / phospholipase A2 / LPA acyltransferase: 119995164, 119998351.
(2) 1,2-Diacyl-sn-glycerol => 1-Acylglycerol. 1,2-Diacyl-sn-glycerol + H2O <=> 1-Acylglycerol + Fatty acid (R02687, EC 3.1.1.3). Catalysed by TAG lipase / steryl ester hydrolase / phospholipase A2 / LPA acyltransferase: 119995164, 119998351.
(3) 1-Acylglycerol => Glycerol. 1-Acylglycerol + H2O <=> Glycerol + Fatty acid (R01351, EC 3.1.1.23). Catalysed by acylglycerol lipase: 119981285, 119988082, 120005905, 120016980.

[Sulfoquinovosyldiacylglycerol (SQDG) biosynthesis, glucose-1P => SQDG (module M01048, complete in this genome)]
(1) D-Glucose 1-phosphate => UDP-glucose. UTP + D-Glucose 1-phosphate <=> Diphosphate + UDP-glucose (R00289, EC 2.7.7.9). Catalysed by UTP---glucose-1-phosphate uridylyltransferase: 120014956.
(2) UDP-glucose => UDP-6-sulfoquinovose. UDP-glucose + Sulfite <=> UDP-6-sulfoquinovose + H2O (R05775, EC 3.13.1.1). Catalysed by UDP-sulfoquinovose synthase: 119997054.
(3) UDP-6-sulfoquinovose + 1,2-Diacyl-sn-glycerol => Sulfoquinovosyldiacylglycerol. UDP-6-sulfoquinovose + 1,2-Diacyl-sn-glycerol <=> Sulfoquinovosyldiacylglycerol + UDP (R06867). Catalysed by sulfoquinovosyltransferase: 119999158.

[Further reactions]
  sn-Glycerol 3-phosphate => Glycerol. sn-Glycerol 3-phosphate + H2O <=> Glycerol + Orthophosphate (R00841, EC 3.1.3.21). Catalysed by (DL)-glycerol-3-phosphatase: 119992397.
  Glycerol => sn-Glycerol 3-phosphate. ATP + Glycerol <=> ADP + sn-Glycerol 3-phosphate (R00847, EC 2.7.1.30). Catalysed by glycerol kinase: 120011258.
  1,2-Diacyl-sn-glycerol => Phosphatidate. ATP + 1,2-Diacyl-sn-glycerol <=> ADP + Phosphatidate (R02240, EC 2.7.1.107). Catalysed by diacylglycerol kinase (ATP): 119981044, 119989608, 119996172, 120000007, 120013125.
  Digalactosyl-diacylglycerol => 1,2-Diacyl-3-beta-D-galactosyl-sn-glycerol. Digalactosyl-diacylglycerol + H2O <=> 1,2-Diacyl-3-beta-D-galactosyl-sn-glycerol + D-Galactose (R04470, EC 3.2.1.22). Catalysed by alpha-galactosidase: 119985404, 120012523.
  1,2-Diacyl-3-beta-D-galactosyl-sn-glycerol => 1,2-Diacyl-3-O-[beta-D-galactosyl-(1->6)-beta-D-galactosyl]-sn-glycerol. 2 1,2-Diacyl-3-beta-D-galactosyl-sn-glycerol <=> 1,2-Diacyl-3-O-[beta-D-galactosyl-(1->6)-beta-D-galactosyl]-sn-glycerol + 1,2-Diacyl-sn-glycerol (R04472, EC 2.4.1.184). Catalysed by galactolipid galactosyltransferase: 120011725.
  1,2-Diacyl-sn-glycerol => 1,2-Diacyl-3-beta-D-galactosyl-sn-glycerol. UDP-alpha-D-galactose + 1,2-Diacyl-sn-glycerol <=> UDP + 1,2-Diacyl-3-beta-D-galactosyl-sn-glycerol (R02691, EC 2.4.1.46). Catalysed by 1,2-diacylglycerol 3-beta-galactosyltransferase: 119993637.
  1,2-Diacyl-sn-glycerol => Triacylglycerol. Phospholipid + 1,2-Diacyl-sn-glycerol <=> Lysophospholipid + Triacylglycerol (R05333, EC 2.3.1.158). Catalysed by phospholipid:diacylglycerol acyltransferase: 119993493.
  D-Glyceraldehyde <=> D-Glycerate. D-Glyceraldehyde + NAD+ + H2O <=> D-Glycerate + NADH + H+ (R01752, EC 1.2.1.3). Catalysed by aldehyde dehydrogenase (NAD+): 119994633, 119997415, 119999292, 120001825, 120015868, 120016818, 120017045, 120017105; aldehyde dehydrogenase family 7 member A1: 119984486.
  D-Glycerate => 3-Phospho-D-glycerate. ATP + D-Glycerate <=> ADP + 3-Phospho-D-glycerate (R01514, EC 2.7.1.31). Catalysed by D-glycerate 3-kinase: 120010965.
  Glycerol <=> D-Glyceraldehyde. Glycerol + NADP+ <=> D-Glyceraldehyde + NADPH + H+ (R01041, EC 1.1.1.2). Catalysed by alcohol dehydrogenase (NADP+): 119985623, 120011896, 120012954, 120013273, 120013274.

[Modules complete in this genome]
  Acylglycerol degradation (M00098)
  Triacylglycerol biosynthesis (M00089)
  Sulfoquinovosyldiacylglycerol (SQDG) biosynthesis, glucose-1P => SQDG (M01048)
